Organism: Candidatus Viridilinea mediisalina. Proteins placed by automatic annotation (unreviewed entries).

Sub-pathway: L-glutamate 5-semialdehyde from L-glutamate
Step 1 of 2: glutamate 5-kinase (EC 2.7.2.11). Genes: proB (CJ255_02760, A0A2A6RNX1)
  L-glutamate + ATP = L-glutamyl 5-phosphate + ADP [RHEA:14877]
Step 2 of 2: glutamate-5-semialdehyde dehydrogenase (EC 1.2.1.41). Genes: proA (CJ255_18995, A0A2A6RF09)
  L-glutamate 5-semialdehyde + phosphate + NADP(+) = L-glutamyl 5-phosphate + NADPH + H(+) [RHEA:19541]

Sub-pathway: L-proline from L-glutamate 5-semialdehyde
Step 1 of 1: pyrroline-5-carboxylate reductase (EC 1.5.1.2). Genes: proC (CJ255_04465, A0A2A6RMY6)
  L-proline + NADP(+) = (S)-1-pyrroline-5-carboxylate + NADPH + 2 H(+) [RHEA:14109]
  L-proline + NAD(+) = (S)-1-pyrroline-5-carboxylate + NADH + 2 H(+) [RHEA:14105]

Pathway: L-proline biosynthesis (amino-acid biosynthesis) in Candidatus Viridilinea mediisalina.
